Ribosome 50S subunit in Thermobifida fusca UPMC 901

Genome GCF_015034585.1 (Actinomycetota); 33 of 33 orthologous groups present.

- RplA, Ribosomal protein L1 (COG0081): IM867_RS01485 (WP_011293080.1, 235 aa)
- RplB, Ribosomal protein L2 (COG0090): IM867_RS01415 (WP_193587399.1, 277 aa)
- RplC, Ribosomal protein L3 (COG0087): IM867_RS01430 (WP_011293069.1, 216 aa)
- RplD, Ribosomal protein L4 (COG0088): IM867_RS01425 (WP_011293068.1, 222 aa)
- RplE, Ribosomal protein L5 (COG0094): IM867_RS01370 (WP_011293057.1, 191 aa)
- RplF, Ribosomal protein L6P/L9E (COG0097): IM867_RS01355 (WP_011293054.1, 178 aa)
- RplI, Ribosomal protein L9 (COG0359): IM867_RS03990 (WP_011293509.1, 148 aa)
- RplJ, Ribosomal protein L10 (COG0244): IM867_RS01480 (WP_011293079.1, 175 aa)
- RplK, Ribosomal protein L11 (COG0080): IM867_RS01490 (WP_011293081.1, 142 aa)
- RplL, Ribosomal protein L7/L12 (COG0222): IM867_RS01475 (WP_011293078.1, 130 aa)
- RplM, Ribosomal protein L13 (COG0102): IM867_RS01270 (WP_011293037.1, 149 aa)
- RplN, Ribosomal protein L14 (COG0093): IM867_RS01380 (WP_016189239.1, 122 aa)
- RplO, Ribosomal protein L15 (COG0200): IM867_RS01335 (WP_011293050.1, 149 aa)
- RplP, Ribosomal protein L16/L10AE (COG0197): IM867_RS01395 (WP_011293062.1, 138 aa)
- RplQ, Ribosomal protein L17 (COG0203): IM867_RS01285 (WP_011293040.1, 172 aa)
- RplR, Ribosomal protein L18 (COG0256): IM867_RS01350 (WP_011293053.1, 128 aa)
- RplS, Ribosomal protein L19 (COG0335): IM867_RS07690 (WP_011291113.1, 114 aa)
- RplT, Ribosomal protein L20 (COG0292): IM867_RS14670 (WP_011292487.1, 125 aa)
- RplU, Ribosomal protein L21 (COG0261): IM867_RS15465 (WP_011292605.1, 103 aa)
- RplV, Ribosomal protein L22 (COG0091): IM867_RS01405 (WP_011293064.1, 125 aa)
- RplW, Ribosomal protein L23 (COG0089): IM867_RS01420 (WP_193587400.1, 96 aa)
- RplX, Ribosomal protein L24 (COG0198): IM867_RS01375 (WP_011293058.1, 101 aa)
- RplY, Ribosomal protein L25 (general stress protein Ctc) (COG1825): IM867_RS06385 (WP_016188165.1, 194 aa)
- RpmA, Ribosomal protein L27 (COG0211): IM867_RS15460 (WP_011292604.1, 88 aa)
- RpmB, Ribosomal protein L28 (COG0227): IM867_RS07585 (WP_011291092.1, 62 aa)
- RpmC, Ribosomal protein L29 (COG0255): IM867_RS01390 (WP_011293061.1, 85 aa)
- RpmD, Ribosomal protein L30/L7E (COG1841): IM867_RS01340 (WP_011293051.1, 61 aa)
- RpmE, Ribosomal protein L31 (COG0254): IM867_RS00265 (WP_011292843.1, 69 aa)
- RpmF, Ribosomal protein L32 (COG0333): IM867_RS07610 (WP_011291097.1, 58 aa)
- RpmG, Ribosomal protein L33 (COG0267): IM867_RS01540 (WP_011293090.1, 54 aa)
- RpmH, Ribosomal protein L34 (COG0230): IM867_RS04115 (WP_011293534.1, 47 aa)
- RpmI, Ribosomal protein L35 (COG0291): IM867_RS14675 (WP_016188955.1, 63 aa)
- RpmJ, Ribosomal protein L36 (COG0257): IM867_RS01305 (WP_011293044.1, 37 aa)
